Glycogen biosynthesis in Xenopus tropicalis

Class: Glycan biosynthesis. Proteins placed by automatic annotation (unreviewed entries).

Member: glycogen(starch) synthase (EC 2.4.1.11). Genes: gys2 (Q5FVV6), gys1 (A0A8J0QQR6)
  [(1->4)-alpha-D-glucosyl](n) + UDP-alpha-D-glucose = [(1->4)-alpha-D-glucosyl](n+1) + UDP + H(+) [RHEA:18549]
Member: UTP--glucose-1-phosphate uridylyltransferase (EC 2.7.7.9). Genes: ugp2 (Q68F95)
  alpha-D-glucose 1-phosphate + UTP + H(+) = UDP-alpha-D-glucose + diphosphate [RHEA:19889]
Other members. Genes: ugp2 (A0A8J0PEI4)
